Tetrahydrofolate interconversion in Methylomagnum ishizawai

Class: One-carbon metabolism. Proteins placed by automatic annotation (unreviewed entries).

Member: glycine hydroxymethyltransferase (EC 2.1.2.1). Genes: glyA (SAMN02949497_1803, A0A1Y6D3C9)
  (6R)-5,10-methylene-5,6,7,8-tetrahydrofolate + glycine + H2O = (6S)-5,6,7,8-tetrahydrofolate + L-serine [RHEA:15481]
Member: methylenetetrahydrofolate reductase (NADH) (EC 1.5.1.54); methylenetetrahydrofolate reductase [NAD(P)H] (EC 1.5.1.20). Genes: SAMN02949497_0713 (A0A1Y6CYN1)
  (6S)-5-methyl-5,6,7,8-tetrahydrofolate + NAD(+) = (6R)-5,10-methylene-5,6,7,8-tetrahydrofolate + NADH + H(+) [RHEA:19821]
Member: formate--tetrahydrofolate ligase (EC 6.3.4.3). Genes: fhs (SAMN02949497_2791, A0A1Y6CXM7)
  (6S)-5,6,7,8-tetrahydrofolate + formate + ATP = (6R)-10-formyltetrahydrofolate + ADP + phosphate [RHEA:20221]
